biotin biosynthesis from 8-amino-7-oxononanoate I

Organism: Setaria italica
Source: SetariaCyc table of 20230103 (computationally predicted pathway/genome database)

Reactions in order:
1. S-adenosyl-L-methionine + (8S)-8-amino-7-oxononanoate <=> S-adenosyl-4-methylsulfanyl-2-oxobutanoate + (7R,8S)-diaminononanoate (EC 2.6.1.62; DAPASYN-RXN)
   enzyme: 7,8-diaminopelargonic acid synthase, encoded by Seita.6G093600
2. (7R,8S)-diaminononanoate + CO2 + ATP => dethiobiotin + phosphate + ADP + 3 H+ (EC 6.3.3.3; DETHIOBIOTIN-SYN-RXN)
   enzyme: dethiobiotin synthetase, encoded by Seita.6G093600
3. 2 S-adenosyl-L-methionine + a sulfurated [sulfur carrier] + dethiobiotin + 2 reduced [2Fe-2S] ferredoxin => an unsulfurated [sulfur carrier] + biotin + 2 5'-deoxyadenosine + 2 L-methionine + 2 oxidized [2Fe-2S] ferredoxin (EC 2.8.1.6; 2.8.1.6-RXN)
   enzyme: biotin synthase, encoded by Seita.2G180100, Seita.2G132200, Seita.2G216700, Seita.2G272100, Seita.8G186900, Seita.4G248900, Seita.4G040800, Seita.1G124100, Seita.5G358200

Genes (10): Seita.6G093600, Seita.2G180100, Seita.2G132200, Seita.2G216700, Seita.2G272100, Seita.8G186900, Seita.4G248900, Seita.4G040800, Seita.1G124100, Seita.5G358200

Identifier: PWY0-1507
Synonyms: biotin biosynthesis from 7-keto-8-aminopelargonate
Pathway class: Biotin Biosynthesis
Linked pathways: (8S)-8-amino-7-oxononanoate -> 8-amino-7-oxononanoate biosynthesis I; (8S)-8-amino-7-oxononanoate -> 8-amino-7-oxononanoate biosynthesis I
Evidence in the reference record: experimental

Summary (from the reference record of this pathway):
General information: biotin is a water soluble, heterocyclic cofactor for a small number of enzymes that facilitate the transfer of CO2 during carboxylation, decarboxylation and transcarboxylation reactions involved in fatty acid and carbohydrate metabolism [PMID 11706201, 15012185]. The biotin-requiring enzymes identified so far (including acetyl-CoA carboxylase, CPLX-6021, propionyl-CoA carboxylase, and pyruvate carboxylase) play essential roles in cell metabolism [PMID 8676868]. Biotin may also have functions in metabolism other than its mere catalytic role as an enzyme cofactor. It has been shown that biotin also carries out non-catalytic functions in the expression of methylcrotonyl-CoA carboxylase in Arabidopsis biotin-auxotroph mutants, by modulating and regulating gene expression [PMID 12644697]. Biotin biosynthesis is found in plants, bacteria (see BIOTIN-SYNTHESIS-PWY) and certain fungi. Although animals and most fungi cannot synthesize their own biotin, a daily intake is required for normal growth and development [PMID 11322938]. The biotin biosynthetic pathway has been explored in detail in bacteria (BIOTIN-SYNTHESIS-PWY). The ongoing success in sequencing whole genomes from other organisms has provided evidence that the general steps in bacterial biotin synthesis are conserved in plants [PMID 11322938]. About this pathway: The biotin pathway has been investigated using biotin-auxotroph mutants of bacteria and Arabidopsis thaliana. In Arabidopsis it could be shown that two enzymes correspond to certain mutations bio1 which has been shown to encode the biotin biosynthetic enzyme 7, 8-diaminopelargonic acid aminotransferase [PMID 8676868] and bio2 which encodes for the biotin synthase [PMID 8680961]. Biotin synthase is regarded as a key enzyme of the pathway. Despite of extensive studies the catalytic mechanism of this last step remains enigmatic and all the components involved in the reaction are not known yet. The reaction involves the insertion of a sulfur atom between the C 6 and C 9 of the imidazolidone ring of dethiobiotin and requires S-adenosyl-methionine (AdoMet) and a physiological reduction system to assemble the thiophene ring of biotin [PMID 0009501126]. During the reaction a radical species is generated by the reductive cleavage of AdoMet to introduce sulfur into dethiobiotin [PMID 11322938, 12714594]. The source of the sulfur in plants is not yet established but it has been proposed that biotin synthase itself may act as immediate sulfur donor hence proposing that biotin synthase is a reactant as well as a catalyst [PMID 9920791]. However, the biotin synthase activity could be clearly demonstrated in Arabidopsis utilizing the synthase and accessory proteins from E. coli [PMID 11706201]. It has been shown that mitochondrial components are necessary for the function of the enzyme, acting similar to the flavodoxin reduction system found in E. coli. The mitochondrial components identified were adrenodoxin, adrenodoxin reductase and cystein desulfurase (Nfs1) which proved to be essential for the plant biotin synthase reaction and accommodates the cellular location of the enzyme [PMID 12714594]. While the plant pathway is very similar to the bacterial one, a stable intermediate (9-mercaptodethiobiotin) was identified from cell cultures of lavender which differs from the pathway found in bacterial cells [PMID 8223585]. This compound is involved in the last step in biotin biosynthesis. The reaction, catalyzed by biotin synthase, is very complex and not yet fully understood. Furthermore, biotin synthase is the only enzyme of the pathway which has been investigated in plants on the molecular level [PMID 8680961, 9428635, 11706201, 12714594]. The enzyme catalyzing the first committed step of the biotin biosynthesis, i.e. 8-amino-7-oxononanoate synthase (AtbioF) is localised in the cytosol and not in the mitochondrium as is the last enzyme of the pathway biotin synthase. That strongly indicates that this pathway is compartimentalized which is also in contrast to the bacterial variant [PMID 16299174]. This complex spatial organization of biotin metabolism is comparable to the tetrahydrofolate biosynthesis (tetrahydrofolate biosynthesis II), another vitamin synthesized only by plants and microorganisms.
